# RNA biosynthesis > RNA polymerase II-dependent transcription > transcription co-activation > TAF module shared with SAGA/TFIId complexes > component TAF6

Organism: Prasinoderma coloniale
Source: MapMan bin assignment (PLAZA 5.0)

Genes assigned to this bin (1):
- PRCOL_00006138

Identifier: 15.3.4.1.2
Parent bin: RNA biosynthesis > RNA polymerase II-dependent transcription > transcription co-activation > TAF module shared with SAGA/TFIId complexes
